Fatty acid degradation - Mycobacterium pseudoshottsii
KEGG pathway mpse00071
Organism: Mycobacterium pseudoshottsii (Prokaryotes > Bacteria > Actinomycetota > Mycobacterium)
The steps and any description are KEGG's general ones. This genome's genes are matched to them by orthology.
Class: Metabolism > Lipid metabolism

## beta-Oxidation (module M00087, complete in this genome)
Step 1: Palmitoyl-CoA => trans-Hexadec-2-enoyl-CoA. Palmitoyl-CoA + FAD <=> trans-Hexadec-2-enoyl-CoA + FADH2 (R01279, EC 1.3.3.6, 1.3.8.8). Catalysed by acyl-CoA oxidase: MPSD_36950; long-chain-acyl-CoA dehydrogenase: MPSD_08120, fadE20 (MPSD_20040).
Step 2: trans-Hexadec-2-enoyl-CoA <=> (S)-3-Hydroxyhexadecanoyl-CoA. (S)-3-Hydroxyhexadecanoyl-CoA <=> trans-Hexadec-2-enoyl-CoA + H2O (R04738, EC 4.2.1.17). Catalysed by enoyl-CoA hydratase: echA12 (MPSD_23090), echA17 (MPSD_41790), echA8 (MPSD_45390); 3-hydroxyacyl-CoA dehydrogenase / enoyl-CoA hydratase / 3-hydroxybutyryl-CoA epimerase: fadB (MPSD_48390); enoyl-CoA hydratase: paaG (MPSD_53530).
Step 3: (S)-3-Hydroxyhexadecanoyl-CoA <=> 3-Oxopalmitoyl-CoA. (S)-3-Hydroxyhexadecanoyl-CoA + NAD+ <=> 3-Oxopalmitoyl-CoA + NADH + H+ (R04737, EC 1.1.1.35). Catalysed by 3-hydroxyacyl-CoA dehydrogenase / enoyl-CoA hydratase / 3-hydroxybutyryl-CoA epimerase: fadB.
Step 4: 3-Oxopalmitoyl-CoA <=> Tetradecanoyl-CoA + Acetyl-CoA. Tetradecanoyl-CoA + Acetyl-CoA <=> CoA + 3-Oxopalmitoyl-CoA (R03991, EC 2.3.1.16). Catalysed by acetyl-CoA acyltransferase: MPSD_44550, MPSD_49070.
Step 5: Tetradecanoyl-CoA => trans-Tetradec-2-enoyl-CoA. Tetradecanoyl-CoA + FAD <=> trans-Tetradec-2-enoyl-CoA + FADH2 (R03990, EC 1.3.3.6, 1.3.8.8). Catalysed by acyl-CoA oxidase: MPSD_36950; long-chain-acyl-CoA dehydrogenase: MPSD_08120, fadE20.
Step 6: trans-Tetradec-2-enoyl-CoA <=> (S)-3-Hydroxytetradecanoyl-CoA. (S)-3-Hydroxytetradecanoyl-CoA <=> trans-Tetradec-2-enoyl-CoA + H2O (R04740, EC 4.2.1.17). Catalysed by enoyl-CoA hydratase: echA12, echA17, echA8; 3-hydroxyacyl-CoA dehydrogenase / enoyl-CoA hydratase / 3-hydroxybutyryl-CoA epimerase: fadB; enoyl-CoA hydratase: paaG.
Step 7: (S)-3-Hydroxytetradecanoyl-CoA <=> 3-Oxotetradecanoyl-CoA. (S)-3-Hydroxytetradecanoyl-CoA + NAD+ <=> 3-Oxotetradecanoyl-CoA + NADH (R04739, EC 1.1.1.35). Catalysed by 3-hydroxyacyl-CoA dehydrogenase / enoyl-CoA hydratase / 3-hydroxybutyryl-CoA epimerase: fadB.
Step 8: 3-Oxotetradecanoyl-CoA <=> Lauroyl-CoA + Acetyl-CoA. Lauroyl-CoA + Acetyl-CoA <=> CoA + 3-Oxotetradecanoyl-CoA (R03858, EC 2.3.1.16). Catalysed by acetyl-CoA acyltransferase: MPSD_44550, MPSD_49070.
Step 9: Lauroyl-CoA => 2-trans-Dodecenoyl-CoA. Lauroyl-CoA + FAD <=> 2-trans-Dodecenoyl-CoA + FADH2 (R03857, EC 1.3.3.6, 1.3.8.8). Catalysed by acyl-CoA oxidase: MPSD_36950; long-chain-acyl-CoA dehydrogenase: MPSD_08120, fadE20.
Step 10: 2-trans-Dodecenoyl-CoA <=> (S)-3-Hydroxydodecanoyl-CoA. (S)-3-Hydroxydodecanoyl-CoA <=> 2-trans-Dodecenoyl-CoA + H2O (R04170, EC 4.2.1.17). Catalysed by enoyl-CoA hydratase: echA12, echA17, echA8; 3-hydroxyacyl-CoA dehydrogenase / enoyl-CoA hydratase / 3-hydroxybutyryl-CoA epimerase: fadB; enoyl-CoA hydratase: paaG.
Step 11: (S)-3-Hydroxydodecanoyl-CoA <=> 3-Oxododecanoyl-CoA. (S)-3-Hydroxydodecanoyl-CoA + NAD+ <=> 3-Oxododecanoyl-CoA + NADH + H+ (R04741, EC 1.1.1.35). Catalysed by 3-hydroxyacyl-CoA dehydrogenase / enoyl-CoA hydratase / 3-hydroxybutyryl-CoA epimerase: fadB.
Step 12: 3-Oxododecanoyl-CoA <=> Decanoyl-CoA + Acetyl-CoA. Decanoyl-CoA + Acetyl-CoA <=> CoA + 3-Oxododecanoyl-CoA (R04742, EC 2.3.1.16). Catalysed by acetyl-CoA acyltransferase: MPSD_44550, MPSD_49070.
Step 13: Decanoyl-CoA => trans-Dec-2-enoyl-CoA. Decanoyl-CoA + FAD <=> trans-Dec-2-enoyl-CoA + FADH2 (R04754, EC 1.3.3.6, 1.3.8.8). Catalysed by acyl-CoA oxidase: MPSD_36950; long-chain-acyl-CoA dehydrogenase: MPSD_08120, fadE20.
Step 14: trans-Dec-2-enoyl-CoA <=> (S)-Hydroxydecanoyl-CoA. (S)-Hydroxydecanoyl-CoA <=> trans-Dec-2-enoyl-CoA + H2O (R04744, EC 4.2.1.17). Catalysed by enoyl-CoA hydratase: echA12, echA17, echA8; 3-hydroxyacyl-CoA dehydrogenase / enoyl-CoA hydratase / 3-hydroxybutyryl-CoA epimerase: fadB; enoyl-CoA hydratase: paaG.
Step 15: (S)-Hydroxydecanoyl-CoA <=> 3-Oxodecanoyl-CoA. Reaction R04743. No gene is listed for this step.
Step 16: 3-Oxodecanoyl-CoA <=> Octanoyl-CoA + Acetyl-CoA. Octanoyl-CoA + Acetyl-CoA <=> CoA + 3-Oxodecanoyl-CoA (R03778, EC 2.3.1.16). Catalysed by acetyl-CoA acyltransferase: MPSD_44550, MPSD_49070.
Step 17: Octanoyl-CoA => trans-Oct-2-enoyl-CoA. Octanoyl-CoA + FAD <=> trans-Oct-2-enoyl-CoA + FADH2 (R03777, EC 1.3.3.6, 1.3.8.8). Catalysed by acyl-CoA oxidase: MPSD_36950; long-chain-acyl-CoA dehydrogenase: MPSD_08120, fadE20.
Step 18: trans-Oct-2-enoyl-CoA <=> (S)-3-Hydroxyoctanoyl-CoA. (S)-3-Hydroxyoctanoyl-CoA <=> trans-Oct-2-enoyl-CoA + H2O (R04746, EC 4.2.1.17). Catalysed by enoyl-CoA hydratase: echA12, echA17, echA8; 3-hydroxyacyl-CoA dehydrogenase / enoyl-CoA hydratase / 3-hydroxybutyryl-CoA epimerase: fadB; enoyl-CoA hydratase: paaG.
Step 19: (S)-3-Hydroxyoctanoyl-CoA <=> 3-Oxooctanoyl-CoA. (S)-3-Hydroxyoctanoyl-CoA + NAD+ <=> 3-Oxooctanoyl-CoA + NADH + H+ (R04745, EC 1.1.1.35). Catalysed by 3-hydroxyacyl-CoA dehydrogenase / enoyl-CoA hydratase / 3-hydroxybutyryl-CoA epimerase: fadB.
Step 20: 3-Oxooctanoyl-CoA <=> Hexanoyl-CoA + Acetyl-CoA. Hexanoyl-CoA + Acetyl-CoA <=> CoA + 3-Oxooctanoyl-CoA (R04747, EC 2.3.1.16). Catalysed by acetyl-CoA acyltransferase: MPSD_44550, MPSD_49070.
Step 21: Hexanoyl-CoA => trans-Hex-2-enoyl-CoA. Hexanoyl-CoA + FAD <=> trans-Hex-2-enoyl-CoA + FADH2 (R04751, EC 1.3.3.6, 1.3.8.8). Catalysed by acyl-CoA oxidase: MPSD_36950; long-chain-acyl-CoA dehydrogenase: MPSD_08120, fadE20.
Step 22: trans-Hex-2-enoyl-CoA <=> (S)-Hydroxyhexanoyl-CoA. (S)-Hydroxyhexanoyl-CoA <=> trans-Hex-2-enoyl-CoA + H2O (R04749, EC 4.2.1.17). Catalysed by enoyl-CoA hydratase: echA12, echA17, echA8; 3-hydroxyacyl-CoA dehydrogenase / enoyl-CoA hydratase / 3-hydroxybutyryl-CoA epimerase: fadB.
Step 23: (S)-Hydroxyhexanoyl-CoA <=> 3-Oxohexanoyl-CoA. (S)-Hydroxyhexanoyl-CoA + NAD+ <=> 3-Oxohexanoyl-CoA + NADH + H+ (R04748, EC 1.1.1.35). Catalysed by 3-hydroxyacyl-CoA dehydrogenase / enoyl-CoA hydratase / 3-hydroxybutyryl-CoA epimerase: fadB.
Step 24: 3-Oxohexanoyl-CoA <=> Butanoyl-CoA + Acetyl-CoA. Acetyl-CoA + Butanoyl-CoA <=> CoA + 3-Oxohexanoyl-CoA (R01177, EC 2.3.1.16, 2.3.1.9). Catalysed by acetyl-CoA C-acetyltransferase: fadA2 (MPSD_06190), ltp3 (MPSD_52060), fadA6 (MPSD_52450); acetyl-CoA acyltransferase: MPSD_44550, MPSD_49070.
Step 25: Butanoyl-CoA => Crotonoyl-CoA. Butanoyl-CoA + FAD <=> FADH2 + Crotonoyl-CoA (R01175, EC 1.3.3.6). Catalysed by acyl-CoA oxidase: MPSD_36950.
Step 26: Crotonoyl-CoA <=> (S)-3-Hydroxybutanoyl-CoA. (S)-3-Hydroxybutanoyl-CoA <=> Crotonoyl-CoA + H2O (R03026, EC 4.2.1.17). Catalysed by enoyl-CoA hydratase: echA12, echA17, echA8; 3-hydroxyacyl-CoA dehydrogenase / enoyl-CoA hydratase / 3-hydroxybutyryl-CoA epimerase: fadB; enoyl-CoA hydratase: paaG.
Step 27: (S)-3-Hydroxybutanoyl-CoA <=> Acetoacetyl-CoA. (S)-3-Hydroxybutanoyl-CoA + NAD+ <=> Acetoacetyl-CoA + NADH + H+ (R01975, EC 1.1.1.35). Catalysed by 3-hydroxyacyl-CoA dehydrogenase / enoyl-CoA hydratase / 3-hydroxybutyryl-CoA epimerase: fadB.
Step 28: Acetoacetyl-CoA <=> Acetyl-CoA. 2 Acetyl-CoA <=> CoA + Acetoacetyl-CoA (R00238, EC 2.3.1.16, 2.3.1.9). Catalysed by acetyl-CoA C-acetyltransferase: fadA2, ltp3, fadA6; acetyl-CoA acyltransferase: MPSD_44550, MPSD_49070.

## Further reactions
* Hexadecanoic acid <=> Palmitoyl-CoA. ATP + Hexadecanoic acid + CoA <=> AMP + Palmitoyl-CoA + Diphosphate (R01280, EC 6.2.1.3). Catalysed by long-chain-fatty-acid---CoA ligase: MPSD_39820, fadD (MPSD_42400); long-chain-fatty-acid---CoA ligase: fadD13 (MPSD_26570).
* (S)-3-Hydroxybutanoyl-CoA <=> (R)-3-Hydroxybutanoyl-CoA (R03276, EC 5.1.2.3). Catalysed by 3-hydroxyacyl-CoA dehydrogenase / enoyl-CoA hydratase / 3-hydroxybutyryl-CoA epimerase: fadB.
* L-Palmitoylcarnitine => Palmitoyl-CoA. Palmitoyl-CoA + L-Carnitine <=> CoA + L-Palmitoylcarnitine (R01923, EC 2.3.1.21). Catalysed by carnitine O-palmitoyltransferase 1, muscle isoform: MPSD_08060.
* Glutaryl-CoA => Crotonoyl-CoA. Glutaryl-CoA + FAD <=> FADH2 + Crotonoyl-CoA + CO2 (R02487, EC 1.3.8.6). Catalysed by glutaryl-CoA dehydrogenase: fadE7 (MPSD_08130).
* Primary alcohol <=> Aldehyde. Primary alcohol + NAD+ <=> Aldehyde + NADH + H+ (R00623, EC 1.1.1.1). Catalysed by S-(hydroxymethyl)glutathione dehydrogenase / alcohol dehydrogenase: adhB (MPSD_51260); alcohol dehydrogenase, propanol-preferring: adhA (MPSD_28150), MPSD_51000.
* Aldehyde <=> Fatty acid. Aldehyde + NAD+ + H2O <=> Fatty acid + NADH + H+ (R00631, EC 1.2.1.3). Catalysed by aldehyde dehydrogenase (NAD+): MPSD_29680.
* Fatty acid => omega-Hydroxy fatty acid. Fatty acid + Oxygen + 2 Reduced rubredoxin + 2 H+ <=> omega-Hydroxy fatty acid + 2 Oxidized rubredoxin + H2O (R01347, EC 1.14.15.3). Catalysed by alkane 1-monooxygenase: alkB (MPSD_14690), MPSD_35950.
* Reduced rubredoxin + Alkane => Primary alcohol + Oxidized rubredoxin. Alkane + 2 Reduced rubredoxin + Oxygen + 2 H+ <=> 2 Oxidized rubredoxin + Primary alcohol + H2O (R02281, EC 1.14.15.3). Catalysed by alkane 1-monooxygenase: alkB, MPSD_35950.

## Modules complete in this genome
* beta-Oxidation, acyl-CoA synthesis (M00086)
* beta-Oxidation (M00087)
